Organism: Mus musculus (translated from human by orthology)
Evidence: text mining, prediction, high-throughput screens or automatic expansion of pathway diagrams; not curated as such by hand

Text-mined or predicted regulation:
- Transcription factors without a cited paper, each regulates transcription of [this gene product]: Prdm14 [HOCOMOCO, PAZAR, DoRothEA confidence C]

Target: Ms4a5
Identifier: Q810P8